# Sulfur metabolism - Achromobacter deleyi
KEGG pathway ady00920
Organism: Achromobacter deleyi (Prokaryotes > Bacteria > Betaproteobacteria > Achromobacter)
Genes are placed on KEGG's reference pathway by orthology. The organism may not use every step.
Class: Metabolism > Energy metabolism

## Assimilatory sulfate reduction, sulfate => H2S (module M00176, partly present)
1. Sulfate <=> Adenylyl sulfate. ATP + Sulfate <=> Diphosphate + Adenylyl sulfate (R00529, EC 2.7.7.4). Catalysed by sulfate adenylyltransferase subunit 1: HLG70_14270; sulfate adenylyltransferase subunit 2: cysD (HLG70_14275).
2. Adenylyl sulfate => 3'-Phosphoadenylyl sulfate. Reaction R00509. No gene is listed for this step.
3. 3'-Phosphoadenylyl sulfate => Sulfite. Thioredoxin + 3'-Phosphoadenylyl sulfate <=> Thioredoxin disulfide + Sulfite + Adenosine 3',5'-bisphosphate (R02021, EC 1.8.4.8). Catalysed by phosphoadenosine phosphosulfate reductase: HLG70_14280.
4. Sulfite <=> Hydrogen sulfide. Hydrogen sulfide + 3 NADP+ + 3 H2O <=> Sulfite + 3 NADPH + 3 H+ (R00858, EC 1.8.1.2). Catalysed by sulfite reductase (NADPH) flavoprotein alpha-component: HLG70_03005; sulfite reductase (NADPH) hemoprotein beta-component: HLG70_23855.

## Dimethylsulfoniopropionate (DMSP) degradation, demethylation pathway, DMSP => methanethiol (module M00990, partly present)
1. S,S-Dimethyl-beta-propiothetin => 3-(Methylthio)propanoate. Reaction R10333. No gene is listed for this step.
2. 3-(Methylthio)propanoate => 3-(Methylthio)propanoyl-CoA. ATP + 3-(Methylthio)propanoate + CoA <=> AMP + Diphosphate + 3-(Methylthio)propanoyl-CoA (R10820, EC 6.2.1.44). Catalysed by 3-(methylthio)propionyl---CoA ligase: HLG70_11680.
3. 3-(Methylthio)propanoyl-CoA => 3-(Methylthio)acryloyl-CoA. 3-(Methylthio)propanoyl-CoA + Acceptor <=> 3-(Methylthio)acryloyl-CoA + Reduced acceptor (R11130, EC 1.3.99.41). Catalysed by 3-(methylsulfanyl)propanoyl-CoA dehydrogenase: HLG70_11685, HLG70_14310.
4. 3-(Methylthio)acryloyl-CoA => Methanethiol + Acetaldehyde. Reaction R10936. No gene is listed for this step.

## Further reactions
L-Serine => O-Acetyl-L-serine. L-Serine + Acetyl-CoA <=> O-Acetyl-L-serine + CoA (R00586, EC 2.3.1.30). Catalysed by serine O-acetyltransferase: HLG70_01860.
Thiosulfate => Sulfate. Thiosulfate + 5 H2O + 8 Ferricytochrome c <=> 2 Sulfate + 8 Ferrocytochrome c + 10 H+ (R10151). Catalysed by L-cysteine S-thiosulfotransferase: soxA (HLG70_08845); L-cysteine S-thiosulfotransferase: soxX (HLG70_08850); S-sulfosulfanyl-L-cysteine sulfohydrolase: soxB (HLG70_08860); sulfane dehydrogenase subunit SoxC: soxC (HLG70_08825); sulfur-oxidizing protein SoxY: soxY (HLG70_08835); sulfur-oxidizing protein SoxZ: soxZ (HLG70_08840); S-disulfanyl-L-cysteine oxidoreductase SoxD: HLG70_08830.
Hydrogen sulfide => Sulfur. Hydrogen sulfide + 2 Ferricytochrome c <=> Sulfur + 2 Ferrocytochrome c + 2 H+ (R09499, EC 1.8.2.3). Catalysed by sulfide dehydrogenase [flavocytochrome c] flavoprotein chain: HLG70_08820.
Sulfite => Sulfate. Sulfite + Oxygen + H2O <=> Sulfate + Hydrogen peroxide (R00533, EC 1.8.3.1). Catalysed by sulfite oxidase: HLG70_00475.
Thiosulfate => Sulfite. Thiosulfate + Cyanide ion <=> Sulfite + Thiocyanate (R01931, EC 2.8.1.1). Catalysed by thiosulfate/3-mercaptopyruvate sulfurtransferase: HLG70_08355, HLG70_13985.
Tetrathionate => Thiosulfate. Tetrathionate + 2 e- <=> 2 Thiosulfate (R10150). Catalysed by tetrathionate reductase subunit A: ttrA (HLG70_11485); tetrathionate reductase subunit B: HLG70_11495; tetrathionate reductase subunit C: nrfD (HLG70_11490).
L-Homoserine => O-Succinyl-L-homoserine. Succinyl-CoA + L-Homoserine <=> CoA + O-Succinyl-L-homoserine (R01777, EC 2.3.1.46). Catalysed by homoserine O-acetyltransferase/O-succinyltransferase: HLG70_19585.
Alkanesulfonate => Sulfite. Alkanesulfonate + Reduced FMN + Oxygen <=> Aldehyde + FMN + Sulfite + H2O (R07210, EC 1.14.14.5). Catalysed by FMN reductase: ssuE (HLG70_20160); alkanesulfonate monooxygenase: ssuD (HLG70_20155).
Methanesulfonic acid => Sulfite. Methanesulfonic acid + Reduced FMN + Oxygen <=> FMN + Sulfite + H2O + Formaldehyde (R10206, EC 1.14.14.34, 1.14.14.5). Catalysed by FMN reductase: ssuE; alkanesulfonate monooxygenase: ssuD.

## Other genes on the map
HLG70_14300: sulfate ABC transporter substrate-binding protein [K23163]
cysT (HLG70_14295): sulfate ABC transporter permease subunit CysT [K02046]
cysW (HLG70_14290): sulfate ABC transporter permease subunit CysW [K02047]
HLG70_14285: sulfate ABC transporter ATP-binding protein [K02045; EC 7.3.2.3]
tauA (HLG70_09605): taurine ABC transporter substrate-binding protein [K15551]
HLG70_11160: aliphatic sulfonate ABC transporter substrate-binding protein [K15551]
HLG70_09615: ABC transporter permease subunit [K15552]
HLG70_11165: ABC transporter permease [K15552]
HLG70_09610: ATP-binding cassette domain-containing protein [K10831; EC 7.6.2.7]
HLG70_21385: ABC transporter substrate-binding protein [K15553]
HLG70_21685: ABC transporter substrate-binding protein [K15553]
HLG70_28790: ABC transporter substrate-binding protein [K15553]
HLG70_11890: ABC transporter substrate-binding protein [K15553]
HLG70_20150: ABC transporter permease subunit [K15554]
HLG70_21395: ABC transporter permease [K15554]
HLG70_21675: ABC transporter permease [K15554]
HLG70_28800: ABC transporter permease [K15554]
HLG70_11885: ABC transporter permease subunit [K15554]
HLG70_20125: ATP-binding cassette domain-containing protein [K15555; EC 7.6.2.14]
HLG70_21390: ABC transporter ATP-binding protein [K15555; EC 7.6.2.14]
HLG70_21680: ABC transporter ATP-binding protein [K15555; EC 7.6.2.14]
HLG70_28795: ABC transporter ATP-binding protein [K15555; EC 7.6.2.14]
HLG70_11880: ABC transporter ATP-binding protein [K15555; EC 7.6.2.14]

## Modules complete in this genome
Sulfur oxidation, SOX system, thiosulfate => sulfate (M00595)
